A KEGG organism pathway
Organism: Parazoarcus communis (Prokaryotes > Bacteria > Betaproteobacteria > Parazoarcus)
Projected from a reference pathway through KEGG orthologs, so not all of it need apply to this organism.

[Reaction sequence 1]
Step 1: 5-Phospho-alpha-D-ribose 1-diphosphate + L-Glutamine => 5-Phosphoribosylamine. 5-Phosphoribosylamine + Diphosphate + L-Glutamate <=> L-Glutamine + 5-Phospho-alpha-D-ribose 1-diphosphate + H2O (R01072, EC 2.4.2.14). Catalysed by amidophosphoribosyltransferase: CEW83_00470.
Step 2: 5-Phosphoribosylamine => 5'-Phosphoribosylglycinamide. ATP + 5-Phosphoribosylamine + Glycine <=> ADP + Orthophosphate + 5'-Phosphoribosylglycinamide (R04144, EC 6.3.4.13). Catalysed by phosphoribosylamine---glycine ligase: CEW83_20355.
Step 3: 5'-Phosphoribosylglycinamide => 5'-Phosphoribosyl-N-formylglycinamide. 10-Formyltetrahydrofolate + 5'-Phosphoribosylglycinamide <=> Tetrahydrofolate + 5'-Phosphoribosyl-N-formylglycinamide (R04325, EC 2.1.2.2). Catalysed by phosphoribosylglycinamide formyltransferase 1: CEW83_08905. Alternatively: Formate + ATP + 5'-Phosphoribosylglycinamide <=> ADP + Orthophosphate + 5'-Phosphoribosyl-N-formylglycinamide (R06974, EC 6.3.1.21). Catalysed by phosphoribosylglycinamide formyltransferase 2: CEW83_05260.
Step 4: 5'-Phosphoribosyl-N-formylglycinamide => 2-(Formamido)-N1-(5'-phosphoribosyl)acetamidine. ATP + 5'-Phosphoribosyl-N-formylglycinamide + L-Glutamine + H2O <=> ADP + Orthophosphate + 2-(Formamido)-N1-(5'-phosphoribosyl)acetamidine + L-Glutamate (R04463, EC 6.3.5.3). Catalysed by phosphoribosylformylglycinamidine synthase: CEW83_06290.
Step 5: 2-(Formamido)-N1-(5'-phosphoribosyl)acetamidine => Aminoimidazole ribotide. ATP + 2-(Formamido)-N1-(5'-phosphoribosyl)acetamidine <=> ADP + Orthophosphate + Aminoimidazole ribotide (R04208, EC 6.3.3.1). Catalysed by phosphoribosylformylglycinamidine cyclo-ligase: CEW83_10215.
Step 6: Aminoimidazole ribotide => 5-Carboxyamino-1-(5-phospho-D-ribosyl)imidazole. ATP + Aminoimidazole ribotide + HCO3- <=> ADP + Orthophosphate + 5-Carboxyamino-1-(5-phospho-D-ribosyl)imidazole (R07404, EC 6.3.4.18). Catalysed by 5-(carboxyamino)imidazole ribonucleotide synthase: CEW83_07715.
Step 7: 5-Carboxyamino-1-(5-phospho-D-ribosyl)imidazole <=> 1-(5-Phospho-D-ribosyl)-5-amino-4-imidazolecarboxylate (R07405, EC 5.4.99.18). Catalysed by 5-(carboxyamino)imidazole ribonucleotide mutase: purE (CEW83_07720).
Step 8: 1-(5-Phospho-D-ribosyl)-5-amino-4-imidazolecarboxylate <=> 1-(5'-Phosphoribosyl)-5-amino-4-(N-succinocarboxamide)-imidazole. ATP + 1-(5-Phospho-D-ribosyl)-5-amino-4-imidazolecarboxylate + L-Aspartate <=> ADP + Orthophosphate + 1-(5'-Phosphoribosyl)-5-amino-4-(N-succinocarboxamide)-imidazole (R04591, EC 6.3.2.6). Catalysed by phosphoribosylaminoimidazole-succinocarboxamide synthase: CEW83_20455.
Step 9: 1-(5'-Phosphoribosyl)-5-amino-4-(N-succinocarboxamide)-imidazole <=> 1-(5'-Phosphoribosyl)-5-amino-4-imidazolecarboxamide. 1-(5'-Phosphoribosyl)-5-amino-4-(N-succinocarboxamide)-imidazole <=> Fumarate + 1-(5'-Phosphoribosyl)-5-amino-4-imidazolecarboxamide (R04559, EC 4.3.2.2). Catalysed by adenylosuccinate lyase: CEW83_18495.
Step 10: 1-(5'-Phosphoribosyl)-5-amino-4-imidazolecarboxamide => 1-(5'-Phosphoribosyl)-5-formamido-4-imidazolecarboxamide. 10-Formyltetrahydrofolate + 1-(5'-Phosphoribosyl)-5-amino-4-imidazolecarboxamide <=> Tetrahydrofolate + 1-(5'-Phosphoribosyl)-5-formamido-4-imidazolecarboxamide (R04560, EC 2.1.2.3). Catalysed by phosphoribosylaminoimidazolecarboxamide formyltransferase / IMP cyclohydrolase: CEW83_20360.
Step 11: 1-(5'-Phosphoribosyl)-5-formamido-4-imidazolecarboxamide <=> IMP. IMP + H2O <=> 1-(5'-Phosphoribosyl)-5-formamido-4-imidazolecarboxamide (R01127, EC 3.5.4.10). Catalysed by phosphoribosylaminoimidazolecarboxamide formyltransferase / IMP cyclohydrolase: CEW83_20360.

[Reaction sequence 2 (genes listed for only part of it)]
Step 1: AMP => IMP. Reaction R00181. No gene is listed for this step.
Step 2: IMP => Inosine. IMP + H2O <=> Inosine + Orthophosphate (R01126, EC 3.1.3.5). Catalysed by 5'/3'-nucleotidase: CEW83_00800.
Step 3: From the substrate of step 1: AMP => Adenosine. AMP + H2O <=> Adenosine + Orthophosphate (R00183, EC 3.1.3.5). Catalysed by 5'/3'-nucleotidase: CEW83_00800.
Step 4: Adenosine => Inosine. Adenosine + H2O <=> Inosine + Ammonia (R01560, EC 3.5.4.4). Catalysed by purine-nucleoside/S-methyl-5'-thioadenosine phosphorylase / adenosine deaminase: CEW83_00260.
Step 5: Inosine <=> Hypoxanthine. Inosine + Orthophosphate <=> Hypoxanthine + alpha-D-Ribose 1-phosphate (R01863, EC 2.4.2.1). Catalysed by purine-nucleoside/S-methyl-5'-thioadenosine phosphorylase / adenosine deaminase: CEW83_00260; purine/pyrimidine-nucleoside phosphorylase: CEW83_08015.
Step 6: Hypoxanthine => Xanthine. Hypoxanthine + NAD+ + H2O <=> Xanthine + NADH + H+ (R01768, EC 1.17.1.4). Catalysed by xanthine dehydrogenase small subunit: xdhA (CEW83_08195); xanthine dehydrogenase large subunit: xdhB (CEW83_08200).
Step 7: Xanthine => Urate. Xanthine + NAD+ + H2O <=> Urate + NADH + H+ (R02103, EC 1.17.1.4). Catalysed by xanthine dehydrogenase small subunit: xdhA; xanthine dehydrogenase large subunit: xdhB.

[Reaction sequence 3]
Step 1: IMP => Xanthosine 5'-phosphate. IMP + NAD+ + H2O <=> Xanthosine 5'-phosphate + NADH + H+ (R01130, EC 1.1.1.205). Catalysed by IMP dehydrogenase: CEW83_05130.
Step 2: Xanthosine 5'-phosphate => GMP. ATP + Xanthosine 5'-phosphate + Ammonia <=> AMP + Diphosphate + GMP (R01230, EC 6.3.5.2). Catalysed by GMP synthase (glutamine-hydrolysing): CEW83_05125. Alternatively: ATP + Xanthosine 5'-phosphate + L-Glutamine + H2O <=> AMP + Diphosphate + GMP + L-Glutamate (R01231, EC 6.3.5.2). Catalysed by GMP synthase (glutamine-hydrolysing): CEW83_05125.
Step 3: GMP <=> GDP. ATP + GMP <=> ADP + GDP (R00332, EC 2.7.4.8). Catalysed by guanylate kinase: CEW83_15735.
Step 4: GDP <=> GTP. ATP + GDP <=> ADP + GTP (R00330, EC 2.7.4.6). Catalysed by nucleoside-diphosphate kinase: CEW83_19030.

[Reaction sequence 4]
Step 1: IMP => N6-(1,2-Dicarboxyethyl)-AMP. GTP + IMP + L-Aspartate <=> GDP + Orthophosphate + N6-(1,2-Dicarboxyethyl)-AMP (R01135, EC 6.3.4.4). Catalysed by adenylosuccinate synthase: CEW83_19105.
Step 2: N6-(1,2-Dicarboxyethyl)-AMP => AMP. N6-(1,2-Dicarboxyethyl)-AMP <=> Fumarate + AMP (R01083, EC 4.3.2.2). Catalysed by adenylosuccinate lyase: CEW83_18495.
Step 3: AMP <=> ADP. ATP + AMP <=> 2 ADP (R00127, EC 2.7.4.3). Catalysed by adenylate kinase: CEW83_08070.
Step 4: ADP <=> ATP. ATP + NDP <=> ADP + Nucleoside triphosphate (R00331, EC 2.7.4.6). Catalysed by nucleoside-diphosphate kinase: CEW83_19030.

[Reaction sequence 5]
Step 1: GMP => Guanosine. GMP + H2O <=> Guanosine + Orthophosphate (R01227, EC 3.1.3.5). Catalysed by 5'/3'-nucleotidase: CEW83_00800.
Step 2: Guanosine <=> Guanine. Guanosine + Orthophosphate <=> Guanine + alpha-D-Ribose 1-phosphate (R02147, EC 2.4.2.1). Catalysed by purine-nucleoside/S-methyl-5'-thioadenosine phosphorylase / adenosine deaminase: CEW83_00260; purine/pyrimidine-nucleoside phosphorylase: CEW83_08015.
Step 3: Guanine => Xanthine. Guanine + H2O <=> Xanthine + Ammonia (R01676, EC 3.5.4.3). Catalysed by guanine deaminase: guaD (CEW83_08480).
Step 4: Xanthine => Urate. Reaction R02103 (xdhA, xdhB), as in step 7 of reaction sequence 2.

[Reaction sequence 6 (genes listed for only part of it)]
Step 1: Xanthine => Urate. Reaction R02103 (xdhA, xdhB), as in step 7 of reaction sequence 2.
Step 2: Urate => 5-Hydroxyisourate. Reaction R02106 or R09514. No gene is listed for this step.
Step 3: 5-Hydroxyisourate => 5-Hydroxy-2-oxo-4-ureido-2,5-dihydro-1H-imidazole-5-carboxylate. 5-Hydroxyisourate + H2O <=> 5-Hydroxy-2-oxo-4-ureido-2,5-dihydro-1H-imidazole-5-carboxylate (R06601, EC 3.5.2.17). Catalysed by 5-hydroxyisourate hydrolase: uraH (CEW83_01995).
Step 4: 5-Hydroxy-2-oxo-4-ureido-2,5-dihydro-1H-imidazole-5-carboxylate => (S)-Allantoin. 5-Hydroxy-2-oxo-4-ureido-2,5-dihydro-1H-imidazole-5-carboxylate <=> (S)-Allantoin + CO2 (R06604, EC 4.1.1.97). Catalysed by 2-oxo-4-hydroxy-4-carboxy-5-ureidoimidazoline decarboxylase: uraD (CEW83_01985).
Step 5: (S)-Allantoin <=> Allantoate. (S)-Allantoin + H2O <=> Allantoate (R02425, EC 3.5.2.5). Catalysed by allantoinase: CEW83_01970.
Step 6: Allantoate <=> Urea. Allantoate + H2O <=> (S)-Ureidoglycolate + Urea (R02422, EC 3.5.3.4). Catalysed by allantoicase: alc (CEW83_01950), alc (CEW83_01980).

[Reaction sequence 7]
Step 1: ADP => dADP. dADP + Thioredoxin disulfide + H2O <=> Thioredoxin + ADP (R02017, EC 1.17.4.1). Catalysed by ribonucleoside-diphosphate reductase alpha chain: CEW83_06175.
Step 2: dADP <=> dATP. ATP + dADP <=> ADP + dATP (R01137, EC 2.7.4.6). Catalysed by nucleoside-diphosphate kinase: CEW83_19030.
Step 3: New starting compound: GDP => dGDP. dGDP + Thioredoxin disulfide + H2O <=> GDP + Thioredoxin (R02019, EC 1.17.4.1). Catalysed by ribonucleoside-diphosphate reductase alpha chain: CEW83_06175.
Step 4: dGDP <=> dGTP. ATP + dGDP <=> ADP + dGTP (R01857, EC 2.7.4.6). Catalysed by nucleoside-diphosphate kinase: CEW83_19030.
Step 5: New starting compound: CDP => dCDP. dCDP + Thioredoxin disulfide + H2O <=> Thioredoxin + CDP (R02024, EC 1.17.4.1). Catalysed by ribonucleoside-diphosphate reductase alpha chain: CEW83_06175.
Step 6: dCDP => dCTP. ATP + dCDP <=> ADP + dCTP (R02326, EC 2.7.4.6). Catalysed by nucleoside-diphosphate kinase: CEW83_19030.
Step 7: New starting compound: UDP => dUDP. dUDP + Thioredoxin disulfide + H2O <=> Thioredoxin + UDP (R02018, EC 1.17.4.1). Catalysed by ribonucleoside-diphosphate reductase alpha chain: CEW83_06175.
Step 8: dUDP => dUTP. ATP + dUDP <=> ADP + dUTP (R02331, EC 2.7.4.6). Catalysed by nucleoside-diphosphate kinase: CEW83_19030.

[Further reactions]
- D-Ribose 5-phosphate => 5-Phospho-alpha-D-ribose 1-diphosphate. ATP + D-Ribose 5-phosphate <=> AMP + 5-Phospho-alpha-D-ribose 1-diphosphate (R01049, EC 2.7.6.1). Catalysed by ribose-phosphate pyrophosphokinase: CEW83_11175, CEW83_12225, CEW83_17495.
- AMP => Adenine. AMP + H2O <=> Adenine + D-Ribose 5-phosphate (R00182, EC 3.2.2.4). Catalysed by AMP nucleosidase: CEW83_14645.
- Adenine => Hypoxanthine. Adenine + H2O <=> Hypoxanthine + Ammonia (R01244, EC 3.5.4.2). Catalysed by adenine deaminase: CEW83_13845.
- Hypoxanthine => IMP. IMP + Diphosphate <=> Hypoxanthine + 5-Phospho-alpha-D-ribose 1-diphosphate (R01132, EC 2.4.2.8). Catalysed by hypoxanthine phosphoribosyltransferase: CEW83_20015.
- dAMP <=> dADP. ATP + dAMP <=> ADP + dADP (R01547, EC 2.7.4.3). Catalysed by adenylate kinase: CEW83_08070.
- dAMP <=> Deoxyadenosine. dAMP + H2O <=> Deoxyadenosine + Orthophosphate (R02088, EC 3.1.3.5). Catalysed by 5'/3'-nucleotidase: CEW83_00800.
- Adenosine <=> AMP. ATP + Adenosine <=> ADP + AMP (R00185, EC 2.7.1.20). Catalysed by adenosine kinase: CEW83_18285.
- Adenosine <=> Adenine. Adenosine + Orthophosphate <=> Adenine + alpha-D-Ribose 1-phosphate (R01561, EC 2.4.2.1). Catalysed by purine-nucleoside/S-methyl-5'-thioadenosine phosphorylase / adenosine deaminase: CEW83_00260; purine/pyrimidine-nucleoside phosphorylase: CEW83_08015.
- Xanthine => Xanthosine 5'-phosphate. Xanthosine 5'-phosphate + Diphosphate <=> Xanthine + 5-Phospho-alpha-D-ribose 1-diphosphate (R02142, EC 2.4.2.22, 2.4.2.8). Catalysed by hypoxanthine phosphoribosyltransferase: CEW83_20015; xanthine phosphoribosyltransferase: xpt (CEW83_00150).
- Xanthosine 5'-phosphate => Xanthosine. Xanthosine 5'-phosphate + H2O <=> Xanthosine + Orthophosphate (R02719, EC 3.1.3.5). Catalysed by 5'/3'-nucleotidase: CEW83_00800.
- Xanthosine <=> Xanthine. Xanthosine + Orthophosphate <=> Xanthine + alpha-D-Ribose 1-phosphate (R02297, EC 2.4.2.1). Catalysed by purine/pyrimidine-nucleoside phosphorylase: CEW83_08015.
- (S)-Allantoin <=> (R)(-)-Allantoin (R03925, EC 5.1.99.3). Catalysed by allantoin racemase: CEW83_01960.
- (S)-Ureidoglycolate <=> Urea + Glyoxylate. (S)-Ureidoglycolate <=> Glyoxylate + Urea (R00776, EC 4.3.2.3). Catalysed by ureidoglycolate lyase: CEW83_01945, CEW83_01975.
- Urea => HCO3- + Ammonia. Urea + 2 H2O <=> HCO3- + 2 Ammonia (R13420, EC 3.5.1.5). Catalysed by urease subunit alpha: ureC (CEW83_13515); urease subunit beta: CEW83_13520; urease subunit gamma: ureA (CEW83_13530).
- Oxamate => Oxalate + Ammonia. Oxamate + H2O <=> Oxalate + Ammonia (R11617, EC 3.5.1.126). Catalysed by oxamate amidohydrolase: CEW83_16755.
- ADP => P1,P4-Bis(5'-adenosyl)tetraphosphate. ADP + ATP <=> Orthophosphate + P1,P4-Bis(5'-adenosyl)tetraphosphate (R00126, EC 2.7.7.53). Catalysed by sulfate adenylyltransferase (ADP) / ATP adenylyltransferase: CEW83_07915.
- P1,P4-Bis(5'-adenosyl)tetraphosphate => ADP. P1,P4-Bis(5'-adenosyl)tetraphosphate + H2O <=> 2 ADP (R00125, EC 3.6.1.41). Catalysed by bis(5'-nucleosyl)-tetraphosphatase (symmetrical): CEW83_17620.
- ATP => 3',5'-Cyclic AMP. ATP <=> 3',5'-Cyclic AMP + Diphosphate (R00089, EC 4.6.1.1). Catalysed by adenylate cyclase: CEW83_12215, CEW83_18265.
- 3',5'-Cyclic AMP => AMP. 3',5'-Cyclic AMP + H2O <=> AMP (R00191, EC 3.1.4.53). Catalysed by 3',5'-cyclic-AMP phosphodiesterase: CEW83_11490.
- Guanine => GMP. GMP + Diphosphate <=> Guanine + 5-Phospho-alpha-D-ribose 1-diphosphate (R01229, EC 2.4.2.22, 2.4.2.8). Catalysed by hypoxanthine phosphoribosyltransferase: CEW83_20015; xanthine phosphoribosyltransferase: xpt.
- dGTP => dGMP. dGTP + H2O <=> dGMP + Diphosphate (R01855, EC 3.6.1.-). Catalysed by XTP/dITP diphosphohydrolase: rdgB (CEW83_15645).
- dGMP <=> Deoxyguanosine. dGMP + H2O <=> Deoxyguanosine + Orthophosphate (R01968, EC 3.1.3.5). Catalysed by 5'/3'-nucleotidase: CEW83_00800.
- dGMP <=> dGDP. ATP + dGMP <=> ADP + dGDP (R02090, EC 2.7.4.8). Catalysed by guanylate kinase: CEW83_15735.
- N6-Succino-2-amino-2'-deoxyadenylate => dZMP. N6-Succino-2-amino-2'-deoxyadenylate <=> dZMP + Fumarate (R12851, EC 4.3.2.2). Catalysed by adenylosuccinate lyase: CEW83_18495.
- dZMP => dZDP. dZMP + ATP <=> dZDP + ADP (R12852, EC 2.7.4.8). Catalysed by guanylate kinase: CEW83_15735.
- dZDP => dZTP. dZDP + ATP <=> dZTP + ADP (R12853, EC 2.7.4.6). Catalysed by nucleoside-diphosphate kinase: CEW83_19030.
- dGTP => Deoxyguanosine. dGTP + H2O <=> Deoxyguanosine + Triphosphate (R01856, EC 3.1.5.1). Catalysed by dGTPase: CEW83_12465.
- GTP => Guanosine 3'-diphosphate 5'-triphosphate. ATP + GTP <=> AMP + Guanosine 3'-diphosphate 5'-triphosphate (R00429, EC 2.7.6.5). Catalysed by GTP pyrophosphokinase: CEW83_04550; GTP diphosphokinase / guanosine-3',5'-bis(diphosphate) 3'-diphosphatase: CEW83_15745.
- Guanosine 3'-diphosphate 5'-triphosphate <=> Guanosine 3',5'-bis(diphosphate). Guanosine 3'-diphosphate 5'-triphosphate + H2O <=> Guanosine 3',5'-bis(diphosphate) + Orthophosphate (R03409, EC 3.6.1.11, 3.6.1.40). Catalysed by exopolyphosphatase / guanosine-5'-triphosphate,3'-diphosphate pyrophosphatase: ppx (CEW83_04540).
- Guanosine 3',5'-bis(diphosphate) <=> GDP. Guanosine 3',5'-bis(diphosphate) + H2O <=> GDP + Diphosphate (R00336, EC 3.1.7.2). Catalysed by GTP diphosphokinase / guanosine-3',5'-bis(diphosphate) 3'-diphosphatase: CEW83_15745.
- GTP => 3',5'-Cyclic GMP. GTP <=> 3',5'-Cyclic GMP + Diphosphate (R00434, EC 4.6.1.1). Catalysed by adenylate cyclase: CEW83_12215, CEW83_18265.
- IDP <=> ITP. ATP + IDP <=> ADP + ITP (R00722, EC 2.7.4.6). Catalysed by nucleoside-diphosphate kinase: CEW83_19030.
- ITP => IMP. ITP + H2O <=> IMP + Diphosphate (R00720, EC 3.6.1.66). Catalysed by XTP/dITP diphosphohydrolase: rdgB.
- ADP-ribose => D-Ribose 5-phosphate. ADP-ribose + H2O <=> AMP + D-Ribose 5-phosphate (R01054, EC 3.6.1.13, 3.6.1.-). Catalysed by ADP-ribose diphosphatase: CEW83_00130.
- alpha-D-Ribose 1-phosphate <=> D-Ribose 5-phosphate (R01057, EC 5.4.2.2). Catalysed by phosphomannomutase / phosphoglucomutase: CEW83_10095.
- XTP => Xanthosine 5'-phosphate. XTP + H2O <=> Xanthosine 5'-phosphate + Diphosphate (R02720, EC 3.6.1.66). Catalysed by XTP/dITP diphosphohydrolase: rdgB.
- dIDP <=> dITP. ATP + dIDP <=> ADP + dITP (R03530, EC 2.7.4.6). Catalysed by nucleoside-diphosphate kinase: CEW83_19030.
- dITP => 2'-Deoxyinosine 5'-phosphate. dITP + H2O <=> 2'-Deoxyinosine 5'-phosphate + Diphosphate (R03531, EC 3.6.1.66). Catalysed by XTP/dITP diphosphohydrolase: rdgB.
- 3'-AMP => Adenosine. 3'-AMP + H2O <=> Adenosine + Orthophosphate (R01562, EC 3.1.3.6). Catalysed by 5'/3'-nucleotidase: CEW83_00800.
- Guanosine 3'-phosphate => Guanosine. Guanosine 3'-phosphate + H2O <=> Guanosine + Orthophosphate (R02148, EC 3.1.3.6). Catalysed by 5'/3'-nucleotidase: CEW83_00800.
- Sulfate => Adenylyl sulfate. ATP + Sulfate <=> Diphosphate + Adenylyl sulfate (R00529, EC 2.7.7.4). Catalysed by bifunctional enzyme CysN/CysC: CEW83_08505; sulfate adenylyltransferase subunit 1: CEW83_12040; sulfate adenylyltransferase subunit 2: CEW83_08500, CEW83_12030.
- Adenylyl sulfate => 3'-Phosphoadenylyl sulfate. ATP + Adenylyl sulfate <=> ADP + 3'-Phosphoadenylyl sulfate (R00509, EC 2.7.1.25). Catalysed by bifunctional enzyme CysN/CysC: CEW83_08505.
- Adenylyl sulfate => P1,P4-Bis(5'-adenosyl)tetraphosphate. Adenylyl sulfate + ATP <=> Sulfate + P1,P4-Bis(5'-adenosyl)tetraphosphate (R01618, EC 2.7.7.53). Catalysed by sulfate adenylyltransferase (ADP) / ATP adenylyltransferase: CEW83_07915.

[Compounds on the reference map, across all species]
ATP; ADP; CO2; Ammonia; AMP; GDP; Glycine; DNA; GTP; RNA; Glyoxylate; 3'-Phosphoadenylyl sulfate; Adenosine 3',5'-bisphosphate; Sulfate; L-Glutamine; ITP; Urea; IDP; D-Ribose 5-phosphate; 5-Phospho-alpha-D-ribose 1-diphosphate; IMP; dATP; GMP; Adenine; Carbamoyl phosphate; dADP; Oxalate; Adenosine; Adenylyl sulfate; Guanine; Hypoxanthine; dGTP; HCO3-; Inosine; ADP-ribose; Deoxyguanosine; dAMP; dGDP; dGMP; Urate; Xanthine; Guanosine; Allantoate; Deoxyadenosine; 3',5'-Cyclic AMP; (S)-Ureidoglycolate; alpha-D-Ribose 1-phosphate; Xanthosine 5'-phosphate; XTP; Oxalureate; 3',5'-Cyclic GMP; Guanosine 3',5'-bis(diphosphate); P1,P4-Bis(5'-adenosyl)tetraphosphate; P1,P4-Bis(5'-guanosyl) tetraphosphate; dIDP; dITP; 3'-AMP; Oxamate; Xanthosine; (S)-Ureidoglycine; (R)(-)-Allantoin; (S)-Allantoin; 2',3'-Cyclic AMP; N-Formiminoglycine; 5-Phosphoribosylamine; Aminoimidazole ribotide; Adenosine tetraphosphate; Inosine 5'-tetraphosphate; N6-(1,2-Dicarboxyethyl)-AMP; 5'-Phosphoribosylglycinamide; 5-Amino-4-imidazolecarboxyamide; 5'-Phosphoribosyl-N-formylglycinamide; P1,P4-Bis(5'-xanthosyl) tetraphosphate; Guanosine 3'-diphosphate 5'-triphosphate; 2-(Formamido)-N1-(5'-phosphoribosyl)acetamidine; 1-(5'-Phosphoribosyl)-5-amino-4-imidazolecarboxamide; 1-(5'-Phosphoribosyl)-5-formamido-4-imidazolecarboxamide; 1-(5-Phospho-D-ribosyl)-5-amino-4-imidazolecarboxylate; 1-(5'-Phosphoribosyl)-5-amino-4-(N-succinocarboxamide)-imidazole; 5-Aminoimidazole; Deoxyinosine; Urate-3-ribonucleoside; 5-Ureido-4-imidazole carboxylate; 5-Amino-4-imidazole carboxylate; Acetyl adenylate; Guanosine 3'-phosphate; 2',3'-Cyclic GMP; Imidazolone; 2'-Deoxyinosine 5'-phosphate; P1,P3-Bis(5'-adenosyl) triphosphate; 5'-Benzoylphosphoadenosine; 5'-Butyrylphosphoinosine; 5-Hydroxyisourate; 5-Hydroxy-2-oxo-4-ureido-2,5-dihydro-1H-imidazole-5-carboxylate; 5-Carboxyamino-1-(5-phospho-D-ribosyl)imidazole; N6-Succino-2-amino-2'-deoxyadenylate; dZMP; dZDP; dZTP; 8-Hydroxyadenine; 2,8-Dihydroxyadenine

This pathway is Purine metabolism - Parazoarcus communis.
KEGG pathway acom00230
Class: Metabolism > Nucleotide metabolism

[Modules complete in this genome]
- De novo purine biosynthesis, PRPP + glutamine => IMP (M00048)
- Adenine ribonucleotide biosynthesis, IMP => ADP,ATP (M00049)
- Guanine ribonucleotide biosynthesis, IMP => GDP,GTP (M00050)
- PRPP biosynthesis, ribose-5P => PRPP (M00005)
- Guanine ribonucleotide degradation, GMP => Urate (M00959)
- Adenine ribonucleotide degradation, AMP => Urate (M00958)

[Related pathways]
- Pentose phosphate pathway; Arginine biosynthesis; Alanine, aspartate and glutamate metabolism; Glycine, serine and threonine metabolism; Histidine metabolism; Glyoxylate and dicarboxylate metabolism; Thiamine metabolism; Riboflavin metabolism; Folate biosynthesis
